Gut microbiome atlas model msp_1495: Glycerophospholipid metabolism
Organism: unclassified Phascolarctobacterium (metagenomic species pangenome msp_1495)
11 reactions.
The model file names no subsystems; reactions are grouped by the subsystem or pathway that their identifiers have in BiGG, VMH, KEGG or MetaCyc, so a group may be only a fragment of its pathway.

1. sn-Glycero-3-phosphocholine glycerophosphohydrolase, EC 3.1.4.2, 3.1.4.46
   H2O + Glycerophosphocholine → Glycerol-3-phosphate + Choline  (cytosol)

2. sn-Glycerol-3-phosphate:(acceptor) 2-oxidoreductase, EC 1.1.99.5
   FAD + Glycerol-3-phosphate ⇌ Glycerone-phosphate + FADH2  (cytosol)

3. sn-Glycerol-3-phosphate:NADP+ 2-oxidoreductase, EC 1.1.1.261, 1.1.1.94
   NADPH + H+ + Glycerone-phosphate → NADP + Glycerol-3-phosphate  (cytosol)

4. sn-Glycero-3-phosphoethanolamine glycerophosphohydrolase, EC 3.1.4.2, 3.1.4.46
   H2O + Glycerophosphoethanolamine → Glycerol-3-phosphate + Aminoethanol  (cytosol)

5. Phosphatidylcholine phosphatidohydrolase, EC 3.1.4.4
   H2O + Lecithin → Choline + 1,2-diacyl-sn-glycerol 3-phosphate  (cytosol)

6. CTP:phosphatidate cytidyltransferase, EC 2.7.7.41
   CTP + 1,2-diacyl-sn-glycerol 3-phosphate ⇌ PPi + CDP-diacylglycerol  (cytosol)

7. Phosphatidylethanolamine phosphatidohydrolase, EC 3.1.4.4
   H2O + H+ + Phosphatidylethanolamine → Aminoethanol + 1,2-diacyl-sn-glycerol 3-phosphate  (cytosol)

8. Phosphatidylethanolamine 1-acylhydrolase, EC 3.1.1.32
   H2O + Phosphatidylethanolamine → Carboxylic acid + H+ + L-1-Lysophosphatidylethanolamine  (cytosol)

9. S-Adenosyl-L-methionine:phosphatidyl-N-methylethanolamine, EC 2.1.1.71
   S-Adenosyl-homocysteine + H+ + Lecithin → S-Adenosyl-L-methionine + Phosphatidyl-N-dimethylethanolamine  (cytosol)

10. S-Adenosyl-L-methionine:phosphatidylethanolamine N-methyltransferase, EC 2.1.1.17
   S-Adenosyl-L-methionine + Phosphatidylethanolamine → S-Adenosyl-homocysteine + H+ + Phosphatidyl-N-methylethanolamine  (cytosol)

11. S-Adenosyl-L-methionine:phosphatidyl-N-methylethanolamine, EC 2.1.1.71
   S-Adenosyl-L-methionine + Phosphatidyl-N-methylethanolamine ⇌ S-Adenosyl-homocysteine + Phosphatidyl-N-dimethylethanolamine  (cytosol)